A KEGG organism pathway
Organism: Pyrococcus yayanosii (Prokaryotes > Archaea > Methanobacteriota > Pyrococcus)
Derived from the reference map by orthology, which does not show that the pathway is active here.

## Reactions
* L-Aspartate <=> D-Aspartate (R00491, EC 5.1.1.13). Catalysed by aspartate racemase: PYCH_06720.
* D-Glutamine => D-Glutamate. D-Glutamine + H2O <=> D-Glutamate + Ammonia (R01579, EC 3.5.1.2). Catalysed by phosphoribosylformylglycinamidine synthase subunit PurQ / glutaminase: PYCH_15940.

## Compounds on the reference map, across all species
Pyruvate; L-Glutamate; 2-Oxoglutarate; Oxaloacetate; Glycine; L-Alanine; L-Lysine; L-Aspartate; L-Arginine; L-Glutamine; L-Serine; L-Methionine; L-Ornithine; L-Phenylalanine; Acetaldehyde; L-Cysteine; D-Alanine; Putrescine; L-Histidine; L-Proline; Phenylpyruvate; L-Threonine; D-Glutamate; D-Aspartate; 5-Aminopentanoate; 2,5-Dioxopentanoate; D-Ornithine; N-Acetyl-L-glutamate; LL-2,6-Diaminoheptanedioate; meso-2,6-Diaminoheptanedioate; UDP-N-acetylmuramoyl-L-alanyl-D-glutamate; D-Lysine; D-Serine; D-Proline; D-Arginine; D-Cysteine; D-Glutamine; D-Threonine; D-Methionine; D-Alanyl-D-alanine; 5-Amino-2-oxopentanoic acid; Hydroxyproline; 4-Methylthio-2-oxobutanoic acid; Bacitracin; Cadaverine; D-Lombricine; 5-Oxo-D-proline; D-Phenylalanine; N-Phospho-D-lombricine; 6-Amino-2-oxohexanoate; 2-Amino-4-oxopentanoic acid; cis-4-Hydroxy-D-proline; 1-Pyrroline-2-carboxylate; 5-Guanidino-2-oxopentanoate; 5-D-Glutamyl-D-glutamyl-peptide; (2R,4S)-2,4-Diaminopentanoate; O-D-Alanyl-poly(ribitol phosphate); 1-Pyrroline-4-hydroxy-2-carboxylate; D-Alanyl-alanyl-poly(glycerolphosphate); (2R,5S)-2,5-Diaminohexanoate; N-Acetyl-D-phenylalanine; 2-Amino-5-oxohexanoate; Linatine; 2-Oxo-4-hydroxy-5-aminovalerate; Pyrrole-2-carboxylate; D-Histidine; Staphylopine; (2S)-2-Amino-4-{[(1R)-1-carboxy-2-(1H-imidazol-4-yl)ethyl]amino}butanoate; N-Acetyl-D-glutamate

Name of this pathway: D-Amino acid metabolism - Pyrococcus yayanosii
KEGG pathway pya00470
Class: Metabolism > Metabolism of other amino acids

## Related pathways
* Glycolysis / Gluconeogenesis; Citrate cycle (TCA cycle); Alanine, aspartate and glutamate metabolism; Glycine, serine and threonine metabolism; Cysteine and methionine metabolism; Lysine biosynthesis; Arginine and proline metabolism; Phenylalanine metabolism; Pyruvate metabolism
